# Cell division > DNA replication > organelle machinery > genome stability maintenance > recombinase (RecA)

Organism: Chenopodium quinoa
Source: MapMan bin assignment (MapMan store resource 546)

Genes assigned to this bin (5):
aur62024524-ra, aur62026116-ra, aur62029049-ra, aur62033945-ra, aur62042836-ra

Identifier: 13.1.6.8.1
Parent bin: Cell division > DNA replication > organelle machinery > genome stability maintenance
